Other types of O-glycan biosynthesis - Neurospora crassa
KEGG pathway ncr00514
Organism: Neurospora crassa (Eukaryotes > Fungi > Ascomycetes > Sordariomycetes)
Derived from the reference map by orthology, which does not show that the pathway is active here.
Class: Metabolism > Glycan biosynthesis and metabolism

[Reactions]
* Dolichyl phosphate D-mannose + [Protein]-L-serine <=> Dolichyl phosphate + G13027 (R07620, EC 2.4.1.109). Catalysed by dolichyl-phosphate-mannose-protein mannosyltransferase: NCU01648, NCU01912, NCU09332.
* GDP-D-mannose + G13027 <=> GDP + G10737 (R09300, EC 2.4.1.-). Catalysed by alpha 1,2-mannosyltransferase: NCU06541.
* GDP-D-mannose + G10737 <=> GDP + G10842 (R09301, EC 2.4.1.-). Catalysed by alpha 1,2-mannosyltransferase: NCU06541.
